Unassigned in Sellimonas intestinalis BR72
Subsystem of AGORA2 Sellimonas intestinalis BR72, a genome-scale metabolic model of Sellimonas intestinalis BR72, version 2.01. It holds 4 reactions and 5 genes.

reaction | equation | compartment | EC | gene rule | PMID
Oxaloacetate Decarboxylase | H+ + Oxaloacetate -> CO2 + Pyruvate | cytosol | 1.1.1.38, 1.1.1.40, 4.1.1.-, 4.1.1.3 | (AOA56_RS05780 or AOA56_RS05770) or AOA56_RS05775 | -
ATP:(R)-Glycerate 3-Phosphotransferase Ec:2.7.1.31 | ATP + D-glycerate -> 3-Phospho-D-glycerate + ADP + H+ | cytosol | 2.7.1.31 | AOA56_RS12740 | -
Isocitrate:NADP+ Oxidoreductase (Decarboxylating) Ec:1.1.1.42 | Isocitrate + NADP+ <-> oxalatosuccinate(3-) + H+ + NADPH | cytosol | 1.1.1.42 | AOA56_RS04690 | -
Oxalosuccinate:NADP+ Oxidoreductase (Decarboxylating) Ec:1.1.1.42 | oxalatosuccinate(3-) + H+ -> 2-Oxoglutarate + CO2 | cytosol | 1.1.1.42 | AOA56_RS04690 | -

Genes: AOA56_RS05780, AOA56_RS05770, AOA56_RS05775, AOA56_RS04690, AOA56_RS12740